(R)-noradrenaline biosynthesis in Sphenodon punctatus

Class: Catecholamine biosynthesis. Proteins placed by automatic annotation (unreviewed entries).

Sub-pathway: (R)-noradrenaline from dopamine
Step 1 of 1: dopamine beta-monooxygenase (EC 1.14.17.1). Genes: ENSSPUG00000017475.1 (A0A8D0LBH8)
  dopamine + 2 L-ascorbate + O2 = (R)-noradrenaline + 2 monodehydro-L-ascorbate radical + H2O [RHEA:19117]
